MapMan bin: RNA processing > RNA modification > mRNA methylation > adenosine N6-methylation > adenosine N6-methyltransferase complex > component MTB
Species: Arabidopsis thaliana
Database: MapMan bin assignment (PLAZA 5.0)
Identifier: 16.5.8.1.1.2
Parent bin: RNA processing > RNA modification > mRNA methylation > adenosine N6-methylation > adenosine N6-methyltransferase complex

Genes assigned to this bin (1):
- EMB1691 (Methyltransferase MT-A70 family protein)
